One subsystem of EMBL GEMs Mycobacterium kyorinense E861, a genome-scale metabolic model of Mycobacterium kyorinense E861: 7 reactions and 9 genes.
The model file names no subsystems; reactions are grouped by the subsystem or pathway that their identifiers have in BiGG, VMH, KEGG or MetaCyc, so a group may be only a fragment of its pathway.

1. Alanine racemase, EC 5.1.1.1
   L-Alanine <=> D-Alanine  (cytosol)
   Genes: WP_065012707.1

2. D-Amino acid dehydrogenase, EC 1.4.99.1
   D-Alanine + FAD + H2O => FADH2 + Ammonium + Pyruvate  (cytosol)
   Genes: WP_065013833.1

3. L-alanine transaminase, EC 2.6.1.2
   2-Oxoglutarate + L-Alanine <=> L-Glutamate + Pyruvate  (cytosol)
   Genes: WP_065015183.1 or WP_082969215.1

4. Aspartate transaminase, EC 2.6.1.1
   2-Oxoglutarate + L-Aspartate <=> L-Glutamate + Oxaloacetate  (cytosol)
   Genes: WP_065012913.1 or WP_065014353.1 or WP_065015183.1

5. L-asparaginase, EC 3.5.1.38
   L-Asparagine + H2O => L-Aspartate + Ammonium  (cytosol)
   Genes: WP_065013637.1

6. Asparagine synthase (glutamine-hydrolysing), EC 6.3.5.4
   L-Aspartate + ATP + L-Glutamine + H2O => AMP + L-Asparagine + L-Glutamate + H+ + Diphosphate  (cytosol)
   Genes: WP_065015936.1

7. L-aspartate oxidase, EC 1.4.3.2
   L-Aspartate + H2O + O2 => Hydrogen peroxide + Ammonium + Oxaloacetate  (cytosol)
   Genes: WP_065012823.1

Genes: WP_065012707.1, WP_065015183.1, WP_082969215.1, WP_065013637.1, WP_065015936.1, WP_065012823.1, WP_065012913.1, WP_065014353.1, WP_065013833.1

Subsystem: Alanine and Aspartate Metabolism